Root gravitropism

Organism: Gossypium raimondii
Source: Plant Reactome R-GRA-9928372; GO: gravitropism (GO:0009630)

Inferred computationally, by protein orthology, from the curated rice pathway; names of forms and residue numbers follow that pathway's proteins.

Parent pathway: Gravitropism under normal or artificial gravity environments
Contains the pathways:
- Starch biosynthesis
- Gravity sensing and statolith sedimentation
- Polar auxin transport
- Root angle formation: elongation and curvature response

Genes (sub-pathways included) (86): B456_009G348800, B456_012G140800, B456_012G1818003, LOC105761044, LOC105761187, LOC105761571, LOC105761649, LOC105761858, LOC105763276, LOC105765264, LOC105765362, LOC105765587, LOC105766260, LOC105766711, LOC105768247, LOC105768475, LOC105768767, LOC105768981, LOC105769054, LOC105769570, LOC105769872, LOC105770366, LOC105770420, LOC105770750, LOC105771211, LOC105771218, LOC105772740, LOC105773653, LOC105773785, LOC105774648, LOC105776089, LOC105776313, LOC105776770, LOC105777435, LOC105779184, LOC105779432, LOC105779794, LOC105780227, LOC105780441, LOC105780955, LOC105781012, LOC105782262, LOC105782588, LOC105782623, LOC105782701, LOC105783164, LOC105783575, LOC105784708, LOC105785348, LOC105785529, LOC105785559, LOC105785679, LOC105785692, LOC105785908, LOC105786245, LOC105786354, LOC105788190, LOC105788273, LOC105788348, LOC105788708, LOC105790236, LOC105791291, LOC105791383, LOC105791500, LOC105792368, LOC105792370, LOC105792371, LOC105793849, LOC105795272, LOC105795318, LOC105795320, LOC105795404, LOC105797523, LOC105798180, LOC105799144, LOC105799624, LOC105800156, LOC105800172, LOC105800190, LOC105800497, LOC105801470, LOC105802189, LOC105803085, LOC105803384, LOC105803423, LOC105803769
Oryza sativa Japonica Group genes: CPK13, CPK5, RBOHE, RBOHF